Organism: Rattus norvegicus (translated from human by orthology)

Regulation collected from pathway and interaction resources:
- A0A0G2JSI8 regulates transcription of [this gene product] [HTRIdb; PMID 20610535]
- Binding partners, no direction known: A6ITH4 [HuRI, IntAct; PMID 25416956, 32296183]; A6IXV7 [HuRI, IntAct; PMID 25416956, 32296183]; A6JK76 [HuRI, IntAct; PMID 25416956, 32296183]; B2DBE3 [HuRI, IntAct; PMID 25416956, 29892012, 31515488, 32296183]; Bach2 [HINT, HuRI, IntAct; PMID 33961781, 32296183]; Blzf1 [HuRI, IntAct; PMID 25416956, 31515488, 32296183]; Cep70 [HuRI, IntAct; PMID 25416956, 32296183]; D3ZNY7 [HuRI, IntAct; PMID 25416956, 32296183]; Krtap10-1 [HuRI, IntAct; PMID 25416956, 32296183]; Krtap10-10l2 [HuRI, IntAct; PMID 25416956, 32296183]; Krtap10-1l1 [HuRI, IntAct; PMID 25416956, 32296183]; Krtap10-8l1 [HuRI, IntAct; PMID 25416956, 32296183]; Krtap10-9 [HuRI, IntAct; PMID 25416956, 32296183]; Ldoc1 [HuRI, IntAct; PMID 25416956, 31515488, 32296183]; Mdfi [HPRD, HuRI, IntAct, SPIKE; PMID 16189514, 19060904, 25416956, 32296183, 16713569]; Mid2 [HuRI, IntAct; PMID 25416956, 32296183]; Pogz [HuRI, IntAct; PMID 25416956, 32296183]; Tle5 [HuRI, InnateDB; PMID 25416956]; Trim41 [HuRI, IntAct; PMID 25416956, 32296183]; Tsc22d4 [HuRI, IntAct; PMID 25416956, 32296183]; Zbtb8a [HuRI, IntAct; PMID 25416956, 32296183]

Target: Zbtb24
Identifier: Q3B725
Protein name: Zinc finger and BTB domain-containing protein 24